Pathway: Lipoic acid metabolism - Advenella kashmirensis
KEGG pathway aka00785
Organism: Advenella kashmirensis (Prokaryotes > Bacteria > Betaproteobacteria > Advenella)
Genes are placed on KEGG's reference pathway by orthology. The organism may not use every step.
Class: Metabolism > Metabolism of cofactors and vitamins

[Pyruvate oxidation, pyruvate => acetyl-CoA (module M00307, complete in this genome)]
Step 1: Pyruvate + Thiamin diphosphate => 2-(alpha-Hydroxyethyl)thiamine diphosphate. Pyruvate + Thiamin diphosphate <=> 2-(alpha-Hydroxyethyl)thiamine diphosphate + CO2 (R00014, EC 1.2.4.1). Catalysed by pyruvate dehydrogenase E1 component: aceE (TKWG_11495).
Step 2: 2-(alpha-Hydroxyethyl)thiamine diphosphate + Enzyme N6-(lipoyl)lysine <=> [Dihydrolipoyllysine-residue acetyltransferase] S-acetyldihydrolipoyllysine + Thiamin diphosphate (R03270, EC 1.2.4.1). Catalysed by pyruvate dehydrogenase E1 component: aceE.
Step 3: [Dihydrolipoyllysine-residue acetyltransferase] S-acetyldihydrolipoyllysine => Acetyl-CoA + Enzyme N6-(dihydrolipoyl)lysine. Acetyl-CoA + Enzyme N6-(dihydrolipoyl)lysine <=> CoA + [Dihydrolipoyllysine-residue acetyltransferase] S-acetyldihydrolipoyllysine (R02569, EC 2.3.1.12). Catalysed by pyruvate dehydrogenase E2 component (dihydrolipoyllysine-residue acetyltransferase): TKWG_11505.
- Alternative to steps 1-3: Pyruvate => Acetyl-CoA. Pyruvate + CoA + NAD+ <=> Acetyl-CoA + CO2 + NADH + H+ (R00209, EC 1.2.1.104). Catalysed by pyruvate dehydrogenase E1 component: aceE; dihydrolipoyl dehydrogenase: TKWG_16520, TKWG_02475, TKWG_11515; pyruvate dehydrogenase E2 component (dihydrolipoyllysine-residue acetyltransferase): TKWG_11505.
Step 4: Enzyme N6-(dihydrolipoyl)lysine <=> Enzyme N6-(lipoyl)lysine. Enzyme N6-(dihydrolipoyl)lysine + NAD+ <=> Enzyme N6-(lipoyl)lysine + NADH + H+ (R07618, EC 1.8.1.4). Catalysed by dihydrolipoyl dehydrogenase: TKWG_16520, TKWG_02475, TKWG_11515.

[Lipoic acid biosynthesis, plants and bacteria, octanoyl-ACP => dihydrolipoyl-E2/H (module M00881, complete in this genome)]
Step 1: Octanoyl-[acp] => [Lipoyl-carrier protein E2]-N6-octanoyl-L-lysine. Octanoyl-[acp] + Lipoyl-carrier protein E2 <=> [Lipoyl-carrier protein E2]-N6-octanoyl-L-lysine + Acyl-carrier protein (R12427, EC 2.3.1.181). Catalysed by lipoyl(octanoyl) transferase: TKWG_04410.
Step 2: [Lipoyl-carrier protein E2]-N6-octanoyl-L-lysine => Enzyme N6-(dihydrolipoyl)lysine. [Lipoyl-carrier protein E2]-N6-octanoyl-L-lysine + [Fe-S] cluster scaffold protein carrying a [4Fe-4S]2+ cluster + 2 S-Adenosyl-L-methionine + 2 Reduced [2Fe-2S] ferredoxin + 8 H+ <=> Enzyme N6-(dihydrolipoyl)lysine + [Fe-S] cluster scaffold protein + 2 Hydrogen sulfide + 4 Fe2+ + 2 L-Methionine + 2 5'-Deoxyadenosine + 2 Oxidized [2Fe-2S] ferredoxin (R12423, EC 2.8.1.8). Catalysed by lipoyl synthase: TKWG_04415.
Step 3: From the substrate of step 1: Octanoyl-[acp] => [Glycine cleavage system H]-N6-octanoyl-L-lysine. Octanoyl-[acp] + Glycine cleavage system H <=> [Glycine cleavage system H]-N6-octanoyl-L-lysine + Acyl-carrier protein (R12428, EC 2.3.1.181). Catalysed by lipoyl(octanoyl) transferase: TKWG_04410.
Step 4: [Glycine cleavage system H]-N6-octanoyl-L-lysine => Dihydrolipoylprotein. [Glycine cleavage system H]-N6-octanoyl-L-lysine + [Fe-S] cluster scaffold protein carrying a [4Fe-4S]2+ cluster + 2 S-Adenosyl-L-methionine + 2 Reduced [2Fe-2S] ferredoxin + 8 H+ <=> Dihydrolipoylprotein + [Fe-S] cluster scaffold protein + 2 Hydrogen sulfide + 4 Fe2+ + 2 L-Methionine + 2 5'-Deoxyadenosine + 2 Oxidized [2Fe-2S] ferredoxin (R12424, EC 2.8.1.8). Catalysed by lipoyl synthase: TKWG_04415.

[Further reactions]
- Dihydrolipoylprotein <=> Lipoylprotein. Dihydrolipoylprotein + NAD+ <=> Lipoylprotein + NADH + H+ (R03815, EC 1.8.1.4). Catalysed by dihydrolipoyl dehydrogenase: TKWG_16520, TKWG_02475, TKWG_11515.
- Links Thiamin diphosphate + 3-Methyl-2-oxobutanoic acid and 2-Methyl-1-hydroxypropyl-ThPP. 3-Methyl-2-oxobutanoic acid + Thiamin diphosphate <=> 2-Methyl-1-hydroxypropyl-ThPP + CO2 (R07599, EC 1.2.4.4). Catalysed by 2-oxoisovalerate dehydrogenase E1 component: TKWG_12585.
- Links 2-Methyl-1-hydroxypropyl-ThPP + Enzyme N6-(lipoyl)lysine and Thiamin diphosphate + [Dihydrolipoyllysine-residue (2-methylpropanoyl)transferase] S-(2-methylpropanoyl)dihydrolipoyllysine. 2-Methyl-1-hydroxypropyl-ThPP + Enzyme N6-(lipoyl)lysine <=> [Dihydrolipoyllysine-residue (2-methylpropanoyl)transferase] S-(2-methylpropanoyl)dihydrolipoyllysine + Thiamin diphosphate (R07600, EC 1.2.4.4). Catalysed by 2-oxoisovalerate dehydrogenase E1 component: TKWG_12585.
- Links Thiamin diphosphate + 4-Methyl-2-oxopentanoate and 3-Methyl-1-hydroxybutyl-ThPP. 4-Methyl-2-oxopentanoate + Thiamin diphosphate <=> 3-Methyl-1-hydroxybutyl-ThPP + CO2 (R07601, EC 1.2.4.4). Catalysed by 2-oxoisovalerate dehydrogenase E1 component: TKWG_12585.
- Links 3-Methyl-1-hydroxybutyl-ThPP + Enzyme N6-(lipoyl)lysine and Thiamin diphosphate + [Dihydrolipoyllysine-residue (2-methylpropanoyl)transferase] S-(3-methylbutanoyl)dihydrolipoyllysine. 3-Methyl-1-hydroxybutyl-ThPP + Enzyme N6-(lipoyl)lysine <=> [Dihydrolipoyllysine-residue (2-methylpropanoyl)transferase] S-(3-methylbutanoyl)dihydrolipoyllysine + Thiamin diphosphate (R07602, EC 1.2.4.4). Catalysed by 2-oxoisovalerate dehydrogenase E1 component: TKWG_12585.
- Links Thiamin diphosphate + (S)-3-Methyl-2-oxopentanoic acid and 2-Methyl-1-hydroxybutyl-ThPP. (S)-3-Methyl-2-oxopentanoic acid + Thiamin diphosphate <=> 2-Methyl-1-hydroxybutyl-ThPP + CO2 (R07603, EC 1.2.4.4). Catalysed by 2-oxoisovalerate dehydrogenase E1 component: TKWG_12585.
- Links 2-Methyl-1-hydroxybutyl-ThPP + Enzyme N6-(lipoyl)lysine and Thiamin diphosphate + [Dihydrolipoyllysine-residue (2-methylpropanoyl)transferase] S-(2-methylbutanoyl)dihydrolipoyllysine. 2-Methyl-1-hydroxybutyl-ThPP + Enzyme N6-(lipoyl)lysine <=> [Dihydrolipoyllysine-residue (2-methylpropanoyl)transferase] S-(2-methylbutanoyl)dihydrolipoyllysine + Thiamin diphosphate (R07604, EC 1.2.4.4). Catalysed by 2-oxoisovalerate dehydrogenase E1 component: TKWG_12585.

[Other genes on the map]
- TKWG_20555: glycine cleavage system protein H [K02437]

[Modules complete in this genome]
- Pyruvate oxidation, pyruvate => acetyl-CoA (M00307)
- Lipoic acid biosynthesis, plants and bacteria, octanoyl-ACP => dihydrolipoyl-E2/H (M00881)
